Chorismate biosynthesis in Natronolimnohabitans innermongolicus JCM 12255

Class: Metabolic intermediate biosynthesis. Proteins placed by automatic annotation (unreviewed entries).

Sub-pathway: chorismate from D-erythrose 4-phosphate and phosphoenolpyruvate
Step 3 of 7: 3-dehydroquinate dehydratase (EC 4.2.1.10). Genes: aroD (C493_05130, L9XCW8)
  3-dehydroquinate = 3-dehydroshikimate + H2O [RHEA:21096]
Step 4 of 7: shikimate dehydrogenase (NADP(+)) (EC 1.1.1.25). Genes: aroE (C493_02376, L9XHS0)
  shikimate + NADP(+) = 3-dehydroshikimate + NADPH + H(+) [RHEA:17737]
Step 5 of 7: shikimate kinase (EC 2.7.1.71). Genes: aroK (C493_21451, L9WI26)
  shikimate + ATP = 3-phosphoshikimate + ADP + H(+) [RHEA:13121]
Step 6 of 7: 3-phosphoshikimate 1-carboxyvinyltransferase (EC 2.5.1.19). Genes: aroA (C493_02221, L9XJ73)
  3-phosphoshikimate + phosphoenolpyruvate = 5-O-(1-carboxyvinyl)-3-phosphoshikimate + phosphate [RHEA:21256]
Step 7 of 7: chorismate synthase (EC 4.2.3.5). Genes: aroC (C493_02196, L9XJ68)
  5-O-(1-carboxyvinyl)-3-phosphoshikimate = chorismate + phosphate [RHEA:21020]
